Organism: Homo sapiens
Category: Metabolite Pathway / Metabolic

## Summary
Pentadeca-2,4,6-trienedioylcarnitine is an acylcarnitine. The general role of acylcarnitines is to transport acyl-groups, organic acids and fatty acids, from the cytoplasm into the mitochondria so that they can be broken down to produce energy. As part of this process, pentadeca-2,4,6-trienedioic acid is first transported into the cell via the long-chain fatty acid transport protein 1 (FATP1). Once inside the cell it undergoes a reaction to form an acyl-CoA derivative called pentadeca-2,4,6-trienedioyl-CoA. This reaction is facilitated by the long-chain fatty-acid CoA ligase 1 protein, which adds a CoA moiety to appropriate acyl groups. Many acyl-CoA groups will then further react with other zwitterionic compounds such as carnitine (to form acylcarnitines) and amino acids (to form acyl amides). The carnitine needed to form acylcarnitines inside the cell is transported into the cell by the organic cation/carnitine transporter 2. In forming an acylcarnitine derivative, pentadeca-2,4,6-trienedioyl-CoA reacts with L-carnitine to form pentadeca-2,4,6-trienedioylcarnitine. This reaction is catalyzed by carnitine O-palmitoyltransferase. This enzyme resides in the mitochondrial outer membrane. While this reaction takes place, the pentadeca-2,4,6-trienedioylcarnitine is moved into the mitochondrial intermembrane space. Following the reaction, the newly synthesized acylcarnitine is transported into the mitochondrial matrix by a mitochondrial carnitine/acylcarnitine carrier protein found in the mitochondrial inner membrane. Once in the matrix, pentadeca-2,4,6-trienedioylcarnitine can react with the carnitine O-palmitoyltransferase 2 enzyme found in the mitochondrial inner membrane to once again form pentadeca-2,4,6-trienedioyl-CoA and L-carnitine. Pentadeca-2,4,6-trienedioyl-CoA then enters into the mitochondrial beta-oxidation pathway to form aceytl-CoA. Acetyl-CoA can go on to enter the TCA cycle, or it can react with L-carnitine to form L-acetylcarnitine in a reaction catalyzed by Carnitine O-acetyltransferase. This reaction can occur in both directions, and L-acetylcarnitine and CoA can react to form acetyl-CoA and L-carnitine in certain circumstances. Finally, acetyl-CoA in the cytosol can be catalyzed by acetyl-CoA carboxylase 1 to form malonyl-CoA, which inhibits the action of carnitine O-palmitoyltransferase 1, thereby preventing pentadeca-2,4,6-trienedioylcarnitine from forming and thereby preventing it from being transported into the mitochondria.

## Proteins
Carnitine O-palmitoyltransferase 1, liver isoform (CPT1A, P50416); Long-chain fatty acid transport protein 1 (SLC27A1, Q6PCB7); Mitochondrial carnitine/acylcarnitine carrier protein (SLC25A20, O43772); Long-chain-fatty-acid--CoA ligase 1 (ACSL1, P33121); Acetyl-CoA carboxylase 1 (ACACA, Q13085); Malonyl-CoA decarboxylase, mitochondrial (MLYCD, O95822); Carnitine O-palmitoyltransferase 2, mitochondrial (CPT2, P23786); Carnitine O-acetyltransferase (CRAT, P43155); Transporter

## Genes in the diagram
SLC22A5

## Compounds and other labels in the diagram
Acetyl-CoA; Adenosine monophosphate; Adenosine triphosphate; Biotin; Carbon dioxide; Coenzyme A; Fatty Acids; L-Acetylcarnitine; L-Carnitine; Magnesium; Malonyl-CoA; Manganese; Pyrophosphate

## Reactions among these elements
1. Malonyl-CoA => Acetyl-CoA + Carbon dioxide; enzyme: Malonyl-CoA decarboxylase, mitochondrial (MLYCD)
2. Acetyl-CoA + L-Carnitine <=> L-Acetylcarnitine + Coenzyme A; enzyme: Carnitine O-acetyltransferase (CRAT)
3. L-Acetylcarnitine + L-Carnitine => Acetyl-CoA + Coenzyme A; enzyme: Carnitine O-acetyltransferase (CRAT)
4. Acetyl-CoA => Malonyl-CoA; enzyme: Acetyl-CoA carboxylase 1 (ACACA)

## References
PMID 1607358, PMID 8584017, PMID 14702039, PMID 12189492, PMID 7892212

Pathway: Acylcarnitine Pentadeca-2,4,6-trienedioylcarnitine (SMP0124241, PW125697)